Organism: Agromyces aureus. Proteins placed by automatic annotation (unreviewed entries).

Other members. Genes: ATC03_05670 (A0A191WDK4)

Pathway: triacylglycerol biosynthesis (glycerolipid metabolism) in Agromyces aureus.
